# Protein modification > phosphorylation > TKL protein kinase superfamily > protein kinase (Crinkly-like)

Organism: Oryza sativa ssp. indica
Source: MapMan bin assignment (PLAZA 5.0)

Genes assigned to this bin (4):
OsR498G0306624300.01, OsR498G0408622600.01, OsR498G0509654700.01, OsR498G0815051500.01

Identifier: 18.4.1.26
Parent bin: Protein modification > phosphorylation > TKL protein kinase superfamily
